Glyoxylate and dicarboxylate metabolism in Paenibacillus mucilaginosus 3016
Subsystem of EMBL GEMs Paenibacillus mucilaginosus 3016, a genome-scale metabolic model of Paenibacillus mucilaginosus 3016. It holds 4 reactions and 4 genes.
The model file names no subsystems; reactions are grouped by the subsystem or pathway that their identifiers have in BiGG, VMH, KEGG or MetaCyc, so a group may be only a fragment of its pathway.

reaction | equation | compartment | EC | gene rule | PMID
Glycolate oxidase | Glycolate + O2 -> Glyoxylate + Hydrogen peroxide | cytosol | 1.1.3.15 | WP_014370634.1 | -
Glyoxylate oxidase | Glyoxylate + H2O + NAD+ -> 2 H+ + NADH + Oxalate | cytosol | - | WP_013916321.1 | -
Serine-glyoxilate aminotransferase | Glyoxylate + L-Serine <-> Glycine + Hydroxypyruvate | cytosol | 2.6.1.45 | WP_014368519.1 | -
Glycine oxidase | Glycine + H2O + O2 -> Glyoxylate + Hydrogen peroxide + Ammonium | cytosol | 1.4.3.19, 1.4.3.3 | WP_014369240.1 | -